# Fatty acid biosynthesis - Conger conger (European conger)
KEGG pathway ccog00061
Organism: Conger conger (European conger) (Eukaryotes > Animals > Fishes > other Teleostei)
Genes are placed on KEGG's reference pathway by orthology. The organism may not use every step.
Class: Metabolism > Lipid metabolism

Fatty acid biosynthesis, elongation (module M00083, complete in this genome):
1. Acetyl-[acyl-carrier protein] + Malonyl-[acyl-carrier protein] => Acetoacetyl-[acp]. Acetyl-[acyl-carrier protein] + Malonyl-[acyl-carrier protein] <=> Acetoacetyl-[acp] + CO2 + Acyl-carrier protein (R04355, EC 2.3.1.179, 2.3.1.85). Catalysed by fatty acid synthase, animal type: fasn (133116227); 3-oxoacyl-[acyl-carrier-protein] synthase II: oxsm (133137124).
2. Acetoacetyl-[acp] <=> (3R)-3-Hydroxybutanoyl-[acyl-carrier protein]. (3R)-3-Hydroxybutanoyl-[acyl-carrier protein] + NADP+ <=> Acetoacetyl-[acp] + NADPH + H+ (R04533, EC 2.3.1.85, 1.1.1.-). Catalysed by fatty acid synthase, animal type: fasn; carbonyl reductase 4 / 3-oxoacyl-[acyl-carrier protein] reductase beta subunit: cbr4 (133126533).
3. (3R)-3-Hydroxybutanoyl-[acyl-carrier protein] <=> But-2-enoyl-[acyl-carrier protein]. (3R)-3-Hydroxybutanoyl-[acyl-carrier protein] <=> But-2-enoyl-[acyl-carrier protein] + H2O (R04428, EC 2.3.1.85, 4.2.1.-). Catalysed by fatty acid synthase, animal type: fasn; 3-hydroxyacyl-thioester dehydratase, animal type: 133139404.
4. But-2-enoyl-[acyl-carrier protein] <=> Butyryl-[acp]. Butyryl-[acp] + NADP+ <=> But-2-enoyl-[acyl-carrier protein] + NADPH + H+ (R04430, EC 2.3.1.85, 1.3.1.-). Catalysed by fatty acid synthase, animal type: fasn; mitochondrial enoyl-[acyl-carrier protein] reductase / trans-2-enoyl-CoA reductase: mecr (133107289), 133128426.
5. Butyryl-[acp] + Malonyl-[acyl-carrier protein] => 3-Oxohexanoyl-[acp]. Butyryl-[acp] + Malonyl-[acyl-carrier protein] <=> 3-Oxohexanoyl-[acp] + CO2 + Acyl-carrier protein (R04952, EC 2.3.1.179, 2.3.1.85). Catalysed by fatty acid synthase, animal type: fasn; 3-oxoacyl-[acyl-carrier-protein] synthase II: oxsm.
6. 3-Oxohexanoyl-[acp] <=> (3R)-3-Hydroxyhexanoyl-[acyl-carrier protein]. (3R)-3-Hydroxyhexanoyl-[acyl-carrier protein] + NADP+ <=> 3-Oxohexanoyl-[acp] + NADPH + H+ (R04953, EC 2.3.1.85, 1.1.1.-). Catalysed by fatty acid synthase, animal type: fasn; carbonyl reductase 4 / 3-oxoacyl-[acyl-carrier protein] reductase beta subunit: cbr4.
7. (3R)-3-Hydroxyhexanoyl-[acyl-carrier protein] <=> trans-Hex-2-enoyl-[acp]. (3R)-3-Hydroxyhexanoyl-[acyl-carrier protein] <=> trans-Hex-2-enoyl-[acp] + H2O (R04954, EC 2.3.1.85, 4.2.1.-). Catalysed by fatty acid synthase, animal type: fasn; 3-hydroxyacyl-thioester dehydratase, animal type: 133139404.
8. trans-Hex-2-enoyl-[acp] <=> Hexanoyl-[acp]. Hexanoyl-[acp] + NADP+ <=> trans-Hex-2-enoyl-[acp] + NADPH + H+ (R04956, EC 2.3.1.85, 1.3.1.-). Catalysed by fatty acid synthase, animal type: fasn; mitochondrial enoyl-[acyl-carrier protein] reductase / trans-2-enoyl-CoA reductase: mecr, 133128426.
9. Hexanoyl-[acp] + Malonyl-[acyl-carrier protein] => 3-Oxooctanoyl-[acp]. Hexanoyl-[acp] + Malonyl-[acyl-carrier protein] <=> 3-Oxooctanoyl-[acp] + CO2 + Acyl-carrier protein (R04957, EC 2.3.1.179, 2.3.1.85). Catalysed by fatty acid synthase, animal type: fasn; 3-oxoacyl-[acyl-carrier-protein] synthase II: oxsm.
10. 3-Oxooctanoyl-[acp] <=> (3R)-3-Hydroxyoctanoyl-[acyl-carrier protein]. (3R)-3-Hydroxyoctanoyl-[acyl-carrier protein] + NADP+ <=> 3-Oxooctanoyl-[acp] + NADPH + H+ (R04536, EC 2.3.1.85, 1.1.1.-). Catalysed by fatty acid synthase, animal type: fasn; carbonyl reductase 4 / 3-oxoacyl-[acyl-carrier protein] reductase beta subunit: cbr4.
11. (3R)-3-Hydroxyoctanoyl-[acyl-carrier protein] <=> trans-Oct-2-enoyl-[acp]. (3R)-3-Hydroxyoctanoyl-[acyl-carrier protein] <=> trans-Oct-2-enoyl-[acp] + H2O (R04537, EC 2.3.1.85, 4.2.1.-). Catalysed by fatty acid synthase, animal type: fasn; 3-hydroxyacyl-thioester dehydratase, animal type: 133139404.
12. trans-Oct-2-enoyl-[acp] <=> Octanoyl-[acp]. Octanoyl-[acp] + NADP+ <=> trans-Oct-2-enoyl-[acp] + NADPH + H+ (R04959, EC 2.3.1.85, 1.3.1.-). Catalysed by fatty acid synthase, animal type: fasn; mitochondrial enoyl-[acyl-carrier protein] reductase / trans-2-enoyl-CoA reductase: mecr, 133128426.
13. Octanoyl-[acp] + Malonyl-[acyl-carrier protein] => 3-Oxodecanoyl-[acp]. Octanoyl-[acp] + Malonyl-[acyl-carrier protein] <=> 3-Oxodecanoyl-[acp] + CO2 + Acyl-carrier protein (R04960, EC 2.3.1.179, 2.3.1.85). Catalysed by fatty acid synthase, animal type: fasn; 3-oxoacyl-[acyl-carrier-protein] synthase II: oxsm.
14. 3-Oxodecanoyl-[acp] <=> (3R)-3-Hydroxydecanoyl-[acyl-carrier protein]. (3R)-3-Hydroxydecanoyl-[acyl-carrier protein] + NADP+ <=> 3-Oxodecanoyl-[acp] + NADPH (R04534, EC 2.3.1.85, 1.1.1.-). Catalysed by fatty acid synthase, animal type: fasn; carbonyl reductase 4 / 3-oxoacyl-[acyl-carrier protein] reductase beta subunit: cbr4.
15. (3R)-3-Hydroxydecanoyl-[acyl-carrier protein] <=> trans-Dec-2-enoyl-[acp]. (3R)-3-Hydroxydecanoyl-[acyl-carrier protein] <=> trans-Dec-2-enoyl-[acp] + H2O (R04535, EC 2.3.1.85, 4.2.1.-). Catalysed by fatty acid synthase, animal type: fasn; 3-hydroxyacyl-thioester dehydratase, animal type: 133139404.
16. trans-Dec-2-enoyl-[acp] <=> Decanoyl-[acp]. Decanoyl-[acp] + NADP+ <=> trans-Dec-2-enoyl-[acp] + NADPH + H+ (R04962, EC 2.3.1.85, 1.3.1.-). Catalysed by fatty acid synthase, animal type: fasn; mitochondrial enoyl-[acyl-carrier protein] reductase / trans-2-enoyl-CoA reductase: mecr, 133128426.
17. Decanoyl-[acp] + Malonyl-[acyl-carrier protein] => 3-Oxododecanoyl-[acp]. Decanoyl-[acp] + Malonyl-[acyl-carrier protein] <=> 3-Oxododecanoyl-[acp] + CO2 + Acyl-carrier protein (R04963, EC 2.3.1.179, 2.3.1.85). Catalysed by fatty acid synthase, animal type: fasn; 3-oxoacyl-[acyl-carrier-protein] synthase II: oxsm.
18. 3-Oxododecanoyl-[acp] <=> (3R)-3-Hydroxydodecanoyl-[acyl-carrier protein]. (3R)-3-Hydroxydodecanoyl-[acyl-carrier protein] + NADP+ <=> 3-Oxododecanoyl-[acp] + NADPH + H+ (R04964, EC 2.3.1.85, 1.1.1.-). Catalysed by fatty acid synthase, animal type: fasn; carbonyl reductase 4 / 3-oxoacyl-[acyl-carrier protein] reductase beta subunit: cbr4.
19. (3R)-3-Hydroxydodecanoyl-[acyl-carrier protein] <=> trans-Dodec-2-enoyl-[acp]. (3R)-3-Hydroxydodecanoyl-[acyl-carrier protein] <=> trans-Dodec-2-enoyl-[acp] + H2O (R04965, EC 2.3.1.85, 4.2.1.-). Catalysed by fatty acid synthase, animal type: fasn; 3-hydroxyacyl-thioester dehydratase, animal type: 133139404.
20. trans-Dodec-2-enoyl-[acp] <=> Dodecanoyl-[acyl-carrier protein]. Dodecanoyl-[acyl-carrier protein] + NADP+ <=> trans-Dodec-2-enoyl-[acp] + NADPH + H+ (R04725, EC 2.3.1.85, 1.3.1.-). Catalysed by fatty acid synthase, animal type: fasn; mitochondrial enoyl-[acyl-carrier protein] reductase / trans-2-enoyl-CoA reductase: mecr, 133128426.
21. Dodecanoyl-[acyl-carrier protein] + Malonyl-[acyl-carrier protein] => 3-Oxotetradecanoyl-[acp]. Dodecanoyl-[acyl-carrier protein] + Malonyl-[acyl-carrier protein] <=> 3-Oxotetradecanoyl-[acp] + CO2 + Acyl-carrier protein (R04726, EC 2.3.1.179, 2.3.1.85). Catalysed by fatty acid synthase, animal type: fasn; 3-oxoacyl-[acyl-carrier-protein] synthase II: oxsm.
22. 3-Oxotetradecanoyl-[acp] <=> (3R)-3-Hydroxytetradecanoyl-[acyl-carrier protein]. (3R)-3-Hydroxytetradecanoyl-[acyl-carrier protein] + NADP+ <=> 3-Oxotetradecanoyl-[acp] + NADPH + H+ (R04566, EC 2.3.1.85, 1.1.1.-). Catalysed by fatty acid synthase, animal type: fasn; carbonyl reductase 4 / 3-oxoacyl-[acyl-carrier protein] reductase beta subunit: cbr4.
23. (3R)-3-Hydroxytetradecanoyl-[acyl-carrier protein] <=> trans-Tetradec-2-enoyl-[acp]. (3R)-3-Hydroxytetradecanoyl-[acyl-carrier protein] <=> trans-Tetradec-2-enoyl-[acp] + H2O (R04568, EC 2.3.1.85, 4.2.1.-). Catalysed by fatty acid synthase, animal type: fasn; 3-hydroxyacyl-thioester dehydratase, animal type: 133139404.
24. trans-Tetradec-2-enoyl-[acp] <=> Tetradecanoyl-[acp]. Tetradecanoyl-[acp] + NADP+ <=> trans-Tetradec-2-enoyl-[acp] + NADPH + H+ (R04967, EC 2.3.1.85, 1.3.1.-). Catalysed by fatty acid synthase, animal type: fasn; mitochondrial enoyl-[acyl-carrier protein] reductase / trans-2-enoyl-CoA reductase: mecr, 133128426.
25. Tetradecanoyl-[acp] + Malonyl-[acyl-carrier protein] => 3-Oxohexadecanoyl-[acp]. Tetradecanoyl-[acp] + Malonyl-[acyl-carrier protein] <=> 3-Oxohexadecanoyl-[acp] + CO2 + Acyl-carrier protein (R04968, EC 2.3.1.179, 2.3.1.85). Catalysed by fatty acid synthase, animal type: fasn; 3-oxoacyl-[acyl-carrier-protein] synthase II: oxsm.
26. 3-Oxohexadecanoyl-[acp] <=> (3R)-3-Hydroxypalmitoyl-[acyl-carrier protein]. (3R)-3-Hydroxypalmitoyl-[acyl-carrier protein] + NADP+ <=> 3-Oxohexadecanoyl-[acp] + NADPH + H+ (R04543, EC 2.3.1.85, 1.1.1.-). Catalysed by fatty acid synthase, animal type: fasn; carbonyl reductase 4 / 3-oxoacyl-[acyl-carrier protein] reductase beta subunit: cbr4.
27. (3R)-3-Hydroxypalmitoyl-[acyl-carrier protein] <=> trans-Hexadec-2-enoyl-[acp]. (3R)-3-Hydroxypalmitoyl-[acyl-carrier protein] <=> trans-Hexadec-2-enoyl-[acp] + H2O (R04544, EC 2.3.1.85, 4.2.1.-). Catalysed by fatty acid synthase, animal type: fasn; 3-hydroxyacyl-thioester dehydratase, animal type: 133139404.
28. trans-Hexadec-2-enoyl-[acp] <=> Hexadecanoyl-[acp]. Hexadecanoyl-[acp] + NADP+ <=> trans-Hexadec-2-enoyl-[acp] + NADPH + H+ (R04970, EC 2.3.1.85, 1.3.1.-). Catalysed by fatty acid synthase, animal type: fasn; mitochondrial enoyl-[acyl-carrier protein] reductase / trans-2-enoyl-CoA reductase: mecr, 133128426.

Fatty acid biosynthesis, initiation (module M00082, complete in this genome):
1. Acetyl-CoA <=> Malonyl-CoA. ATP + Acetyl-CoA + HCO3- <=> ADP + Orthophosphate + Malonyl-CoA (R00742, EC 6.4.1.2). Catalysed by acetyl-CoA carboxylase / biotin carboxylase 2: acacb (133140417); acetyl-CoA carboxylase / biotin carboxylase 1: acaca (133132525).
2. Malonyl-CoA => Malonyl-[acyl-carrier protein]. Malonyl-CoA + Acyl-carrier protein <=> CoA + Malonyl-[acyl-carrier protein] (R01626, EC 2.3.1.39, 2.3.1.85). Catalysed by [acyl-carrier-protein] S-malonyltransferase: mcat (133135195); fatty acid synthase, animal type: fasn.
3. From the substrate of step 1: Acetyl-CoA => Acetyl-[acyl-carrier protein]. Acetyl-CoA + Acyl-carrier protein <=> CoA + Acetyl-[acyl-carrier protein] (R01624, EC 2.3.1.85). Catalysed by fatty acid synthase, animal type: fasn.
4. Acetyl-[acyl-carrier protein] + Malonyl-[acyl-carrier protein] => Acetoacetyl-[acp]. Reaction R04355 (fasn, oxsm), as in step 1 of module M00083.

Further reactions:
  Hexadecanoic acid => Palmitoyl-CoA. ATP + Hexadecanoic acid + CoA <=> AMP + Palmitoyl-CoA + Diphosphate (R01280, EC 6.2.1.3). Catalysed by long-chain-fatty-acid---CoA ligase: acsl3a (133108096), acsl5 (133119668), acsl4a (133123275), 133129057, acsl1a (133130336), acsl6 (133132479), 133134818, acsl2 (133140023); long-chain-fatty-acid---CoA ligase: acsbg1 (133111557), acsbg2 (133126103), 133129716, 133141403.
  Acyl-[acyl-carrier protein] + Malonyl-[acyl-carrier protein] => 3-Oxoacyl-[acyl-carrier protein]. Acyl-[acyl-carrier protein] + Malonyl-[acyl-carrier protein] <=> 3-Oxoacyl-[acyl-carrier protein] + CO2 + Acyl-carrier protein (R02768, EC 2.3.1.179). Catalysed by 3-oxoacyl-[acyl-carrier-protein] synthase II: oxsm.
  3-Oxoacyl-[acyl-carrier protein] <=> (3R)-3-Hydroxyacyl-[acyl-carrier protein]. (3R)-3-Hydroxyacyl-[acyl-carrier protein] + NADP+ <=> 3-Oxoacyl-[acyl-carrier protein] + NADPH + H+ (R02767, EC 1.1.1.-). Catalysed by carbonyl reductase 4 / 3-oxoacyl-[acyl-carrier protein] reductase beta subunit: cbr4.
  (3R)-3-Hydroxyacyl-[acyl-carrier protein] <=> trans-2,3-Dehydroacyl-[acyl-carrier protein]. (3R)-3-Hydroxyacyl-[acyl-carrier protein] <=> trans-2,3-Dehydroacyl-[acyl-carrier protein] + H2O (R10208, EC 4.2.1.-). Catalysed by 3-hydroxyacyl-thioester dehydratase, animal type: 133139404.
  trans-2,3-Dehydroacyl-[acyl-carrier protein] <=> Acyl-[acyl-carrier protein]. Acyl-[acyl-carrier protein] + NADP+ <=> trans-2,3-Dehydroacyl-[acyl-carrier protein] + NADPH + H+ (R01404, EC 1.3.1.-). Catalysed by fatty acid synthase, animal type: fasn; mitochondrial enoyl-[acyl-carrier protein] reductase / trans-2-enoyl-CoA reductase: mecr, 133128426.
  Hexadecanoyl-[acp] + Malonyl-[acyl-carrier protein] => 3-Oxostearoyl-[acp]. Hexadecanoyl-[acp] + Malonyl-[acyl-carrier protein] <=> 3-Oxostearoyl-[acp] + Acyl-carrier protein + CO2 (R07762, EC 2.3.1.179). Catalysed by 3-oxoacyl-[acyl-carrier-protein] synthase II: oxsm.
  Octanoyl-[acp] => Octanoic acid. Octanoyl-[acp] + H2O <=> Acyl-carrier protein + Octanoic acid (R08157, EC 3.1.2.21). Catalysed by medium-chain acyl-[acyl-carrier-protein] hydrolase: olah (133137762).
  Decanoyl-[acp] => Decanoic acid. Decanoyl-[acp] + H2O <=> Acyl-carrier protein + Decanoic acid (R08158, EC 3.1.2.21). Catalysed by medium-chain acyl-[acyl-carrier-protein] hydrolase: olah.
  Dodecanoyl-[acyl-carrier protein] => Dodecanoic acid. Dodecanoyl-[acyl-carrier protein] + H2O <=> Acyl-carrier protein + Dodecanoic acid (R04014, EC 3.1.2.21). Catalysed by medium-chain acyl-[acyl-carrier-protein] hydrolase: olah.
  Tetradecanoyl-[acp] => Tetradecanoic acid. Tetradecanoyl-[acp] + H2O <=> Acyl-carrier protein + Tetradecanoic acid (R08159, EC 3.1.2.14). Catalysed by fatty acid synthase, animal type: fasn.
  Hexadecanoyl-[acp] => Hexadecanoic acid. Hexadecanoyl-[acp] + H2O <=> Acyl-carrier protein + Hexadecanoic acid (R01706, EC 2.3.1.85). Catalysed by fatty acid synthase, animal type: fasn.
  Malonyl-CoA + Acetyl-CoA => Long-chain fatty acid. Acetyl-CoA + n Malonyl-CoA + 2n NADPH + 2n H+ <=> Long-chain fatty acid + n CO2 + 2n NADP+ + (n+1) CoA + n H2O (R05188, EC 2.3.1.85). Catalysed by fatty acid synthase, animal type: fasn.
  Long-chain fatty acid => Long-chain acyl-CoA. ATP + Long-chain fatty acid + CoA <=> AMP + Diphosphate + Long-chain acyl-CoA (R00390, EC 6.2.1.3). Catalysed by long-chain-fatty-acid---CoA ligase: acsl3a, acsl5, acsl4a, 133129057, acsl1a, acsl6, 133134818, acsl2; long-chain-fatty-acid---CoA ligase: acsbg1, acsbg2, 133129716, 133141403.
  Malonate => Malonyl-CoA. ATP + Malonate + CoA <=> AMP + Diphosphate + Malonyl-CoA (R12300, EC 6.2.1.76, 6.2.1.-). Catalysed by malonyl-CoA/methylmalonyl-CoA synthetase: acsf3 (133111636).
  Long-chain acyl-[acyl-carrier protein] => Long-chain fatty acid. Long-chain acyl-[acyl-carrier protein] + H2O <=> Acyl-carrier protein + Long-chain fatty acid (R12329, EC 3.1.2.21). Catalysed by medium-chain acyl-[acyl-carrier-protein] hydrolase: olah.

Other genes on the map:
  hsd17b8 (133137769): 17beta-estradiol 17-dehydrogenase / 3alpha(17beta)-hydroxysteroid dehydrogenase (NAD+) / 3-oxoacyl-[acyl-carrier protein] reductase alpha subunit [K13370; EC 1.1.1.62, 1.1.1.239]

Modules complete in this genome:
  beta-Oxidation, acyl-CoA synthesis (M00086)
  Fatty acid biosynthesis, initiation (M00082)
  Fatty acid biosynthesis, elongation (M00083)
  Fatty acid biosynthesis in mitochondria, animals (M00873)
